EMBL GEMs Chloracidobacterium thermophilum B: Pentose phosphate pathway
Organism: Chloracidobacterium thermophilum B
13 reactions and 10 genes.
The model file names no subsystems; reactions are grouped by the subsystem or pathway that their identifiers have in BiGG, VMH, KEGG or MetaCyc, so a group may be only a fragment of its pathway.

- NADP+ + Beta D glucose 6 phosphate => 6-phospho-D-glucono-1,5-lactone + H+ + NADPH in the cytosol. Beta-D-Glucose-6-phosphate NADP+ 1-oxoreductase (EC 1.1.1.49), encoded by WP_014099787.1.
- D-Glucose 6-phosphate + NADP+ <=> 6-phospho-D-glucono-1,5-lactone + H+ + NADPH in the cytosol. Glucose 6-phosphate dehydrogenase (EC 1.1.1.49), encoded by WP_014099787.1.
- 6-phospho-D-glucono-1,5-lactone + H2O => 6-Phospho-D-gluconate + H+ in the cytosol. 6-phosphogluconolactonase (EC 3.1.1.31), encoded by WP_014099789.1.
- 6-Phospho-D-gluconate => 2-Dehydro-3-deoxy-D-gluconate 6-phosphate + H2O in the cytosol. 6-phosphogluconate dehydratase (EC 4.2.1.12), no gene assigned.
- 2-Dehydro-3-deoxy-D-gluconate 6-phosphate => Glyceraldehyde 3-phosphate + Pyruvate in the cytosol. 2-dehydro-3-deoxy-phosphogluconate aldolase (EC 4.1.2.55), encoded by WP_014099104.1.
- Glyceraldehyde 3-phosphate + Sedoheptulose 7-phosphate <=> D-Erythrose 4-phosphate + D-Fructose 6-phosphate in the cytosol. Transaldolase (EC 2.2.1.2), encoded by WP_014099785.1.
- D-Erythrose 4-phosphate + D-Xylulose 5-phosphate <=> D-Fructose 6-phosphate + Glyceraldehyde 3-phosphate in the cytosol. Transketolase (EC 2.2.1.1), encoded by WP_014099784.1.
- Alpha-D-Ribose 5-phosphate + D-Xylulose 5-phosphate <=> Glyceraldehyde 3-phosphate + Sedoheptulose 7-phosphate in the cytosol. Transketolase (EC 2.2.1.1), encoded by WP_014099784.1.
- ATP + Sedoheptulose 7-phosphate => ADP + H+ + Sedoheptulose 1,7-bisphosphate in the cytosol. Phosphofructokinase (s7p) (EC 2.7.1.11), encoded by WP_014100375.1.
- H2O + Sedoheptulose 1,7-bisphosphate => Phosphate + Sedoheptulose 7-phosphate in the cytosol. Sedoheptulose-bisphosphatase (EC 3.1.3.37), encoded by WP_014099733.1.
- 6-Phospho-D-gluconate + NADP+ => CO2 + NADPH + D-Ribulose 5-phosphate in the cytosol. Phosphogluconate dehydrogenase (EC 1.1.1.44), encoded by WP_014099786.1.
- D-Ribulose 5-phosphate <=> D-Xylulose 5-phosphate in the cytosol. Ribulose 5-phosphate 3-epimerase (EC 5.1.3.1), encoded by WP_014099907.1.
- Alpha-D-Ribose 5-phosphate <=> D-Ribulose 5-phosphate in the cytosol. Ribose-5-phosphate isomerase (EC 5.3.1.6), encoded by WP_014099685.1.

Genes: WP_014099104.1, WP_014099787.1, WP_014099786.1, WP_014100375.1, WP_014099789.1, WP_014099907.1, WP_014099685.1, WP_014099733.1, WP_014099785.1, WP_014099784.1